Organism: Cytobacillus solani. Proteins placed by automatic annotation (unreviewed entries).

Sub-pathway: L-seryl-tRNA(Sec) from L-serine and tRNA(Sec)
Step 1 of 1: serine--tRNA ligase (EC 6.1.1.11). Genes: serS (AN957_01600, A0A0Q3RAT1)
  tRNA(Ser) + L-serine + ATP = L-seryl-tRNA(Ser) + AMP + diphosphate + H(+) [RHEA:12292]
  tRNA(Sec) + L-serine + ATP = L-seryl-tRNA(Sec) + AMP + diphosphate + H(+) [RHEA:42580]

Sub-pathway: selenocysteinyl-tRNA(Sec) from L-seryl-tRNA(Sec) (bacterial route)
Step 1 of 1: L-seryl-tRNA(Sec) selenium transferase (EC 2.9.1.1). Genes: selA (AN957_12920, A0A0Q3QMN7)
  L-seryl-tRNA(Sec) + selenophosphate + H(+) = L-selenocysteinyl-tRNA(Sec) + phosphate [RHEA:22728]

Pathway: selenocysteinyl-tRNA(Sec) biosynthesis (aminoacyl-trna biosynthesis) in Cytobacillus solani.
